Organism: Ananas comosus
Source: MapMan bin assignment (PLAZA 5.0)

Genes assigned to this bin (2):
- Aco014587
- Aco010145

MapMan bin: Nutrient uptake > phosphorus assimilation > phosphate signalling > transcription factor (PHR1)
Identifier: 25.3.1.1
Parent bin: Nutrient uptake > phosphorus assimilation > phosphate signalling
